1871336.13 (emmamglass/ProbioticsAndWomensHealth): Glutathione metabolism
Organism: Criibacterium bergeronii
6 reactions and 4 genes.
The model file names no subsystems; reactions are grouped by the subsystem or pathway that their identifiers have in BiGG, VMH, KEGG or MetaCyc, so a group may be only a fragment of its pathway.
Identifiers like llm:llmg_2331 are KEGG genes, often of other species, which seem to stand in for this genome's matching genes.

1. Glutathione Reductase (Nadph), EC 1.6.4.2, 1.8.1.7
   Oxidized glutathione + NADPH + H+ ⇌ NADP + 2 GSH  (cytosol)
   Genes: llm:llmg_2331

2. Glutathione:L-Amino-Acid 5-Glutamyltransferase, EC 2.3.2.2
   L-Amino acid + GSH ⇌ (5-L-Glutamyl)-L-amino acid + Cys-Gly  (cytosol)
   Genes: teq:TEQUI_1548

3. L-cysteinylglycine dipeptidase, EC 3.4.11.1, 3.4.11.2, 3.4.11.23
   Cys-Gly + H2O ⇌ Glycine + L-Cysteine  (cytosol)
   Genes: hpk:Hprae_0357 or tav:G4V39_07670

4. Cytosol Aminopeptidase, EC 3.4.11.1, 3.4.11.2, 3.4.11.23
   R-S-Cysteinylglycine + H2O ⇌ R-S-Alanine + Glycine  (cytosol)
   Genes: hpk:Hprae_0357 or tav:G4V39_07670

5. Glutathione Gamma-Glutamylaminopeptidase, EC 2.3.2.2, 3.4.19.13
   H2O + GSH ⇌ L-Glutamate + Cys-Gly  (cytosol)
   Genes: teq:TEQUI_1548

6. (5-Glutamyl)-peptide:amino-acid 5-glutamyltransferase, EC 2.3.2.2
   R-S-Glutathione + H2O ⇌ R-S-Cysteinylglycine + L-Glutamate  (cytosol)
   Genes: teq:TEQUI_1548

Genes: hpk:Hprae_0357, tav:G4V39_07670, llm:llmg_2331, teq:TEQUI_1548